L-arginine biosynthesis in Cyanidiococcus yangmingshanensis

Class: Amino-acid biosynthesis. Proteins placed by automatic annotation (unreviewed entries).

Sub-pathway: N(2)-acetyl-L-ornithine from L-glutamate
Step 1 of 4: amino-acid N-acetyltransferase (EC 2.3.1.1). Genes: F1559_002345 (A0A7J7IDF9)
  L-glutamate + acetyl-CoA = N-acetyl-L-glutamate + CoA + H(+) [RHEA:24292]
Step 1 of 4: amino-acid N-acetyltransferase (EC 2.3.1.1); glutamate N-acetyltransferase (EC 2.3.1.35). Genes: F1559_004004 (A0A7J7ILJ1)
  L-glutamate + acetyl-CoA = N-acetyl-L-glutamate + CoA + H(+) [RHEA:24292]
  N(2)-acetyl-L-ornithine + L-glutamate = N-acetyl-L-glutamate + L-ornithine [RHEA:15349]
Step 3 of 4: N-acetyl-gamma-glutamyl-phosphate reductase (EC 1.2.1.38). Genes: F1559_004314 (A0A7J7IJB6)
  N-acetyl-L-glutamate 5-semialdehyde + phosphate + NADP(+) = N-acetyl-L-glutamyl 5-phosphate + NADPH + H(+) [RHEA:21588]

Not placed at a step:
Other members. Genes: ASS1 (F1559_003633, A0A7J7IQ63)
